Protein lipoylation via exogenous pathway in Marinilactibacillus piezotolerans

Class: Protein modification. Proteins placed by automatic annotation (unreviewed entries).

Sub-pathway: protein N(6)-(lipoyl)lysine from lipoate
Step 1 of 2: lipoate--protein ligase (EC 6.3.1.20). Genes: SAMN04488569_10355 (A0A1I3ZK30)
  L-lysyl-[lipoyl-carrier protein] + (R)-lipoate + ATP = N(6)-[(R)-lipoyl]-L-lysyl-[lipoyl-carrier protein] + AMP + diphosphate + H(+) [RHEA:49288]
